Organism: Thiohalospira halophila DSM 15071. Proteins placed by automatic annotation (unreviewed entries).

Sub-pathway: sulfite from sulfate
Step 1 of 3: sulfate adenylyltransferase (EC 2.7.7.4); adenylyl-sulfate kinase (EC 2.7.1.25). Genes: cysC (SAMN05660831_00219, A0A1I1NNV7)
  sulfate + ATP + H(+) = adenosine 5'-phosphosulfate + diphosphate [RHEA:18133]
  adenosine 5'-phosphosulfate + ATP = 3'-phosphoadenylyl sulfate + ADP + H(+) [RHEA:24152]

Pathway: hydrogen sulfide biosynthesis (sulfur metabolism) in Thiohalospira halophila DSM 15071.
